Protoheme biosynthesis in Gomphillus americanus

Class: Porphyrin-containing compound metabolism. Proteins placed by automatic annotation (unreviewed entries).

Sub-pathway: protoheme from protoporphyrin-IX
Step 1 of 1: protoporphyrin ferrochelatase (EC 4.98.1.1). Genes: GOMPHAMPRED_003058 (A0A8H3I569)
  heme b + 2 H(+) = protoporphyrin IX + Fe(2+) [RHEA:22584]
